Regulon: LOC103843788 targets
Species: Brassica rapa
Database: PlantRegMap
Method: promoter motif matches that lie in conserved elements or pass the FunTFBS conservation filter

Targets with a functional binding site (FunTFBS) (36):
LOC103838330, LOC103852951, LOC103855738, LOC103834793, LOC103866918, LOC103843416, LOC103863114, LOC103874775, LOC103870738, LOC103873217, LOC103836054, LOC103863663, LOC103856181, LOC103827767, LOC103851302, LOC103828818, LOC103855024, LOC103850161, LOC103863816, LOC103838331, LOC103864912, LOC103850293, LOC103837734, LOC103849438, LOC103849739,
LOC103836326, LOC103841133, LOC103828977, LOC103871493, LOC103853020, LOC103854537, LOC103837613, LOC103836543, LOC103837891, LOC103863665, LOC103843146

Targets with a motif in a conserved element (200):
LOC103840664, LOC103844981, LOC103836238, LOC103845517, LOC103858720, LOC103832494, LOC103861647, LOC103848475, LOC103866066, LOC103830278, LOC103858773, LOC103852857, LOC103832153, LOC103853836, LOC103867536, LOC103831187, LOC103837261, LOC103830162, LOC103839772, LOC103836451, LOC103833480, LOC103829020, LOC103837300, LOC103865266, LOC103867078,
LOC103850622, LOC103858887, LOC103871251, LOC103855025, LOC103844785, LOC103844938, LOC103860372, LOC103866138, LOC103861398, LOC103857257, LOC103835967, LOC103827994, LOC103845921, LOC103834091, LOC103874209, LOC103858009, LOC103863094, LOC103829985, LOC103837012, LOC103875032, LOC103861588, LOC103834992, LOC103866854, LOC103866989, LOC103846398,
LOC103836423, LOC103841489, LOC103832924, LOC103857714, LOC103854248, LOC103861434, LOC103847106, LOC103851530, LOC103841408, LOC103869628, LOC103846518, LOC103858437, LOC103858351, LOC103837614, LOC103843870, LOC103867182, LOC103859774, LOC103830437, LOC103837642, LOC103829505, LOC103867646, LOC103836015, LOC103866106, LOC103834742, LOC103874975,
LOC103850658, LOC103857715, LOC103866853, LOC103871255, LOC103857888, LOC103855225, LOC103840394, LOC103847328, LOC103861149, LOC103873576, LOC103834950, LOC103859674, LOC103839514, LOC103846736, LOC103846471, LOC103846532, LOC103866627, LOC103860680, LOC103843010, LOC103859493, LOC103839976, LOC103858885, LOC103855299, LOC103858494, LOC103861399,
LOC103851032, LOC103829678, LOC103856052, LOC103834508, LOC103833087, LOC103838034, LOC103866191, LOC103863880, LOC103841163, LOC103850676, LOC103838873, LOC103847179, LOC103863886, LOC103862536, LOC103855228, LOC103866137, LOC103830561, LOC103855985, LOC103844936, LOC103874009, LOC103859510, LOC103840734, LOC103853261, LOC103843962, LOC103831312,
LOC103860268, LOC103865859, LOC103837219, LOC103829559, LOC103853941, LOC103867881, LOC103847453, LOC103873474, LOC103828236, LOC103864878, LOC103857813, LOC103847096, LOC103854831, LOC103831333, LOC103854917, LOC103864004, LOC103835965, LOC103852198, LOC103829190, LOC103857852, LOC103856055, LOC103862190, LOC103866875, LOC103858903, LOC103842251,
LOC103832485, LOC103874952, LOC103841290, LOC103832492, LOC103838695, LOC103836983, LOC103855420, LOC103838237, LOC103847463, LOC103827975, LOC103873129, LOC103873385, LOC103846522, LOC103852483, LOC103864449, LOC103840064, LOC103838823, LOC103842838, LOC103871753, LOC103857597, LOC103869041, LOC103841834, LOC103833519, LOC103873260, LOC103850908,
LOC103870218, LOC103865707, LOC103854532, LOC103866742, LOC103832379, LOC103838730, LOC103858132, LOC103829946, LOC103868180, TRNAP-UGG, LOC103837915, LOC103867950, LOC103856448, LOC103863085, LOC103857897, LOC103868642, LOC103872348, LOC103850442, LOC103873831, LOC103850399, LOC103855302, TRNAS-AGA, LOC103852661, LOC103860317, LOC103874354
